Organism: Cryptococcus floricola. Proteins placed by automatic annotation (unreviewed entries).

Member: deoxyhypusine monooxygenase (EC 1.14.99.29). Genes: LIA1 (B9479_004894, A0A5D3AST2)
  [eIF5A protein]-deoxyhypusine + AH2 + O2 = [eIF5A protein]-hypusine + A + H2O [RHEA:14101]

Pathway: eIF5A hypusination (protein modification) in Cryptococcus floricola.
